# Protein homeostasis > protein quality control > plastidial Hsp70 chaperone system > nucleotide exchange factor (CGE)

Organism: Brassica napus
Source: MapMan bin assignment (PLAZA 5.0)

Genes assigned to this bin (5):
A02p04420, A08p07900, A10p21710, C02p09270, C09p59440

Identifier: 19.1.4.3
Parent bin: Protein homeostasis > protein quality control > plastidial Hsp70 chaperone system
